Organism: Clostridium cellulovorans 743B. Proteins placed by automatic annotation (unreviewed entries).

Sub-pathway: L-valine from pyruvate
Step 1 of 4: acetolactate synthase (EC 2.2.1.6). Genes: Clocel_4173 (D9SMH8), Clocel_4174 (D9SMH9), Clocel_1320 (D9SVE9), Clocel_1324 (D9SVF3)
  2 pyruvate + H(+) = (2S)-2-acetolactate + CO2 [RHEA:25249]
Step 2 of 4: ketol-acid reductoisomerase (NADP(+)) (EC 1.1.1.86); ketol-acid reductoisomerase [NAD(P)(+)] (EC 1.1.1.383). Genes: ilvC (Clocel_1325, D9SVF4)
  (2R)-2,3-dihydroxy-3-methylbutanoate + NADP(+) = (2S)-2-acetolactate + NADPH + H(+) [RHEA:22068]
  (2R,3R)-2,3-dihydroxy-3-methylpentanoate + NADP(+) = (S)-2-ethyl-2-hydroxy-3-oxobutanoate + NADPH + H(+) [RHEA:13493]
Step 3 of 4: dihydroxy-acid dehydratase (EC 4.2.1.9). Genes: ilvD (Clocel_0493, D9SQY0)
  (2R)-2,3-dihydroxy-3-methylbutanoate = 3-methyl-2-oxobutanoate + H2O [RHEA:24809]
  (2R,3R)-2,3-dihydroxy-3-methylpentanoate = (S)-3-methyl-2-oxopentanoate + H2O [RHEA:27694]
Step 3 of 4: dihydroxy-acid dehydratase (EC 4.2.1.9). Genes: ilvD (Clocel_1323, D9SVF2)
  (2R,3R)-2,3-dihydroxy-3-methylpentanoate = (S)-3-methyl-2-oxopentanoate + H2O [RHEA:27694]
  (2R)-2,3-dihydroxy-3-methylbutanoate = 3-methyl-2-oxobutanoate + H2O [RHEA:24809]
Step 4 of 4: branched-chain-amino-acid transaminase (EC 2.6.1.42). Genes: ilvE (Clocel_1326, D9SVF5)
  L-isoleucine + 2-oxoglutarate = (S)-3-methyl-2-oxopentanoate + L-glutamate [RHEA:24801]
  L-leucine + 2-oxoglutarate = 4-methyl-2-oxopentanoate + L-glutamate [RHEA:18321]
  L-valine + 2-oxoglutarate = 3-methyl-2-oxobutanoate + L-glutamate [RHEA:24813]

Pathway: L-valine biosynthesis (amino-acid biosynthesis) in Clostridium cellulovorans 743B.
